MYBPH: predicted functional interactions
Reactome functional interaction network. Organism: Homo sapiens.

- MYBPH has a predicted functional interaction (classifier score) with MYOM2 (0.89).